Organism: Anopheles culicifacies. Proteins placed by automatic annotation (unreviewed entries).

Other members. Genes: ACUA020483 (A0A182MKG9)

Pathway: sulfur metabolism (energy metabolism) in Anopheles culicifacies.
